Malonyl-CoA biosynthesis in Aptenodytes forsteri

Class: Lipid metabolism. Proteins placed by automatic annotation (unreviewed entries).

Other members. Genes: AS27_00774 (A0A087RAX3)
